Nitrate Reduction VIII (SMP0353722)

Organism: Citrobacter youngae ATCC 29220
Category: Metabolite Pathway / Metabolic
Propagated by homology from SMP0002104

Description:
NADH dehydrogenase and nitrate reductase can form the anaerobic respiratory chain that can be used for transferring electrons from NADH to nitrate with proton-motive force across cytoplasmic membrane. In E. coli K-12, NDH-I and NDH-II is the two energy conserving NADH dehydrogenases that do not contribute to proton gradient; but both of the enzymes are involved in anaerobic nitrate respiration. NDH-I might be acted as proton pump for translocating 4H+ per NADH oxidised (2e-). In E. coli K-12, there are also two energy conserving (H+/e- = 1) nitrate reductases (nitrate reductase A (NRA) and nitrate reductase Z (NRZ)). Nitrate reductase A can express under the condition of high levels of nitrate in environment; while the expression of nitrate reductase Z doesn't depend on nitrate levels or anaerobiosis. Nitrate and hydrogen atom will be catalyzed to form nitrite and water during nitrate reduction.

Proteins:
NADH-quinone oxidoreductase subunit A; NADH dehydrogenase; NADH-quinone oxidoreductase subunit J; NADH-quinone oxidoreductase subunit K; Formate hydrogenlyase subunit 3; NADH-quinone oxidoreductase subunit M; NADH-quinone oxidoreductase subunit E; NADH-quinone oxidoreductase subunit I; Nitrate reductase; Periplasmic nitrate reductase, electron transfer subunit

Genes in the diagram:
CIT292_06963, dmsB, narJ, narI

Compounds and other labels in the diagram:
"a menaquinol"; "a menaquinone"; 4Fe-4S; Dimethyl sulfoxide; Hydrogen Ion; molybdenum cofactor; NAD; NADH; NAD  H+; Nitrate; Nitrite; Protein; ubiquinone; Water